MapMan bin: Amino acid metabolism > degradation > aromatic amino acid > tyrosine > tyrosine aminotransferase (TAT)
Species: Oryza alta
Database: MapMan bin assignment (PLAZA 5.0)
Identifier: 4.2.8.4.1
Parent bin: Amino acid metabolism > degradation > aromatic amino acid > tyrosine

Genes assigned to this bin (12):
- GWHGAZTO012900
- GWHGAZTO017911
- GWHGAZTO064935
- GWHGAZTO087531
- GWHGAZTO038824
- GWHGAZTO017886
- GWHGAZTO012371
- GWHGAZTO017882
- GWHGAZTO069509
- GWHGAZTO064451
- GWHGAZTO064452
- GWHGAZTO069531
